Pyridoxal phosphate biosynthesis in Tunicatimonas pelagia NBRC 107804

Genome GCF_030506325.1 (Bacteroidota); 5 of 8 orthologous groups present.

- PdxB, 4-phosphoerythronate dehydrogenase (COG1052; EC 1.1.1.290): P0M28_RS00935 (WP_302207487.1, 319 aa), P0M28_RS02030 (WP_302207757.1, 332 aa), P0M28_RS02610 (WP_302207878.1, 316 aa)
  4-phospho-D-erythronate + NAD(+) = (R)-3-hydroxy-2-oxo-4-phosphooxybutanoate + NADH + H(+)
- dxs, Deoxyxylulose-5-phosphate synthase (COG1154; EC 2.2.1.7): P0M28_RS13010 (WP_302210343.1, 636 aa)
  D-glyceraldehyde 3-phosphate + pyruvate + H(+) = 1-deoxy-D-xylulose 5-phosphate + CO2
- pdxA, 4-hydroxy-L-threonine phosphate dehydrogenase PdxA (COG1995; EC 1.1.1.262): P0M28_RS05745 (WP_302208675.1, 381 aa)
  4-(phosphooxy)-L-threonine + NAD(+) = 3-amino-2-oxopropyl phosphate + CO2 + NADH
- pdxJ, Pyridoxine 5'-phosphate synthase PdxJ (COG0854; EC 2.6.99.2): P0M28_RS06225 (WP_302208793.1, 237 aa)
  3-amino-2-oxopropyl phosphate + 1-deoxy-D-xylulose 5-phosphate = pyridoxine 5'-phosphate + phosphate + 2 H2O + H(+)
- pdxH, Pyridoxine/pyridoxamine 5'-phosphate oxidase (COG0259; EC 1.4.3.5): P0M28_RS18825 (WP_302204226.1, 218 aa)
  (1) pyridoxamine 5'-phosphate + O2 + H2O = pyridoxal 5'-phosphate + H2O2 + NH4(+). (2) pyridoxine 5'-phosphate + O2 = pyridoxal 5'-phosphate + H2O2
Not found in this genome: pdxK (COG2240), SNZ1 (COG0214), SNZ2 (COG0311)
